IMP biosynthesis via de novo pathway in Williamsia sterculiae

Class: Purine metabolism. Proteins placed by automatic annotation (unreviewed entries).

Sub-pathway: IMP from 5-formamido-1-(5-phospho-D-ribosyl)imidazole-4-carboxamide
Step 1 of 1: IMP cyclohydrolase (EC 3.5.4.10); phosphoribosylaminoimidazolecarboxamide formyltransferase (EC 2.1.2.3). Genes: purH (SAMN05445060_0668, A0A1N7DIU4)
  IMP + H2O = 5-formamido-1-(5-phospho-D-ribosyl)imidazole-4-carboxamide [RHEA:18445]
  (6R)-10-formyltetrahydrofolate + 5-amino-1-(5-phospho-beta-D-ribosyl)imidazole-4-carboxamide = 5-formamido-1-(5-phospho-D-ribosyl)imidazole-4-carboxamide + (6S)-5,6,7,8-tetrahydrofolate [RHEA:22192]

Sub-pathway: N(1)-(5-phospho-D-ribosyl)glycinamide from 5-phospho-alpha-D-ribose 1-diphosphate
Step 1 of 2: amidophosphoribosyltransferase (EC 2.4.2.14). Genes: purF (SAMN05445060_3238, A0A1N7GXK5)
  5-phospho-beta-D-ribosylamine + L-glutamate + diphosphate = 5-phospho-alpha-D-ribose 1-diphosphate + L-glutamine + H2O [RHEA:14905]
Step 2 of 2: phosphoribosylamine--glycine ligase (EC 6.3.4.13). Genes: purD (SAMN05445060_3296, A0A1N7GZ04)
  5-phospho-beta-D-ribosylamine + glycine + ATP = N(1)-(5-phospho-beta-D-ribosyl)glycinamide + ADP + phosphate + H(+) [RHEA:17453]

Sub-pathway: N(2)-formyl-N(1)-(5-phospho-D-ribosyl)glycinamide from N(1)-(5-phospho-D-ribosyl)glycinamide (10-formyl THF route)
Step 1 of 1: phosphoribosylglycinamide formyltransferase 1 (EC 2.1.2.2). Genes: purN (SAMN05445060_0667, A0A1N7DIN5)
  N(1)-(5-phospho-beta-D-ribosyl)glycinamide + (6R)-10-formyltetrahydrofolate = N(2)-formyl-N(1)-(5-phospho-beta-D-ribosyl)glycinamide + (6S)-5,6,7,8-tetrahydrofolate + H(+) [RHEA:15053]

Sub-pathway: N(2)-formyl-N(1)-(5-phospho-D-ribosyl)glycinamide from N(1)-(5-phospho-D-ribosyl)glycinamide (formate route)
Step 1 of 1: phosphoribosylglycinamide formyltransferase 2 (EC 6.3.1.21). Genes: purT (SAMN05445060_0284, A0A1N7CQ90)
  N(1)-(5-phospho-beta-D-ribosyl)glycinamide + formate + ATP = N(2)-formyl-N(1)-(5-phospho-beta-D-ribosyl)glycinamide + ADP + phosphate + H(+) [RHEA:24829]

Sub-pathway: 5-amino-1-(5-phospho-D-ribosyl)imidazole from N(2)-formyl-N(1)-(5-phospho-D-ribosyl)glycinamide
Step 1 of 2: phosphoribosylformylglycinamidine synthase (EC 6.3.5.3). Genes: purL (SAMN05445060_3247, A0A1N7GXP8), purS (SAMN05445060_3283, A0A1N7GYB5)
  N(2)-formyl-N(1)-(5-phospho-beta-D-ribosyl)glycinamide + L-glutamine + ATP + H2O = 2-formamido-N(1)-(5-O-phospho-beta-D-ribosyl)acetamidine + L-glutamate + ADP + phosphate + H(+) [RHEA:17129]
Step 1 of 2: phosphoribosylformylglycinamidine synthase (EC 6.3.5.3); glutaminase (EC 3.5.1.2). Genes: purQ (SAMN05445060_3282, A0A1N7GYB4)
  N(2)-formyl-N(1)-(5-phospho-beta-D-ribosyl)glycinamide + L-glutamine + ATP + H2O = 2-formamido-N(1)-(5-O-phospho-beta-D-ribosyl)acetamidine + L-glutamate + ADP + phosphate + H(+) [RHEA:17129]
  L-glutamine + H2O = L-glutamate + NH4(+) [RHEA:15889]
Step 2 of 2: phosphoribosylformylglycinamidine cyclo-ligase (EC 6.3.3.1). Genes: purM (SAMN05445060_3232, A0A1N7GXE3)
  2-formamido-N(1)-(5-O-phospho-beta-D-ribosyl)acetamidine + ATP = 5-amino-1-(5-phospho-beta-D-ribosyl)imidazole + ADP + phosphate + H(+) [RHEA:23032]

Sub-pathway: 5-amino-1-(5-phospho-D-ribosyl)imidazole-4-carboxylate from 5-amino-1-(5-phospho-D-ribosyl)imidazole (N5-CAIR route)
Step 1 of 2: 5-(carboxyamino)imidazole ribonucleotide synthase (EC 6.3.4.18). Genes: purK (SAMN05445060_1056, A0A1N7E054)
  5-amino-1-(5-phospho-beta-D-ribosyl)imidazole + hydrogencarbonate + ATP = 5-carboxyamino-1-(5-phospho-D-ribosyl)imidazole + ADP + phosphate + 2 H(+) [RHEA:19317]
Step 2 of 2: 5-(carboxyamino)imidazole ribonucleotide mutase (EC 5.4.99.18). Genes: purE (SAMN05445060_1057, A0A1N7E062)
  5-carboxyamino-1-(5-phospho-D-ribosyl)imidazole + H(+) = 5-amino-1-(5-phospho-D-ribosyl)imidazole-4-carboxylate [RHEA:13193]

Sub-pathway: 5-amino-1-(5-phospho-D-ribosyl)imidazole-4-carboxamide from 5-amino-1-(5-phospho-D-ribosyl)imidazole-4-carboxylate
Step 1 of 2: phosphoribosylaminoimidazolesuccinocarboxamide synthase (EC 6.3.2.6). Genes: purC (SAMN05445060_3290, A0A1N7GYH6)
  5-amino-1-(5-phospho-D-ribosyl)imidazole-4-carboxylate + L-aspartate + ATP = (2S)-2-[5-amino-1-(5-phospho-beta-D-ribosyl)imidazole-4-carboxamido]succinate + ADP + phosphate + 2 H(+) [RHEA:22628]
Step 2 of 2: adenylosuccinate lyase (EC 4.3.2.2). Genes: SAMN05445060_3293 (A0A1N7GYI8)
  (2S)-2-[5-amino-1-(5-phospho-beta-D-ribosyl)imidazole-4-carboxamido]succinate = 5-amino-1-(5-phospho-beta-D-ribosyl)imidazole-4-carboxamide + fumarate [RHEA:23920]
  N(6)-(1,2-dicarboxyethyl)-AMP = fumarate + AMP [RHEA:16853]
